CAMKK2 pathway
Organism: Pan troglodytes. WikiPathways WP4874.
This pathway was inferred from Homo sapiens pathway WP4874.gpml (WP4874_r140109) with a 84.0% conversion rate.
Classified as: calcium/calcium-mediated signaling pathway; cancer

CaMKK2 is a 66–68-kDa serine kinase, consists of unique N- and C-terminal domains and a central Ser/Thr-directed kinase domain that is followed by a regulatory domain composed of overlapping autoinhibitory and CaM-binding regions (PMID:9335539). CAMKK2 is activated once calmodulin (CALM1) binds with CAAMKK2. The most well-characterized substrates of CaMKK2 are CaMKI, CaMKIV and AMPKα. CaMKK2 phosphorylates CaMKIV, CaMKI and AMPKα on activation loop Thr residues (Thr-200, Thr-177 and Thr-172, respectively), which increases their kinase activities (PMID:9822657). CaMKK2 is present in many areas of the brain, including the olfactory bulb, hippocampus, dentate gyrus, amygdala, hypothalamus, and cerebellum (PMID:9822657, 12654522).
The creation of this pathway is described in Najar et al.

Steps of the pathway:
- PRKAA2 {T172} leads to TBC1D4 {T642} (dashed line)
- Apigenin -- CAMKK2
- CAMKK2 leads to PRKAA2 {T172} (dashed line)
- CAMKK2 leads to CAMK1 (dashed line)
- CAMKK2 leads to ARHGEF7 {S516}:GIT1 complex (dashed line)
- CAMKK2 leads to PFKFB2 (dashed line)
- CAMKK2 leads to ACACA {S79} (dashed line)
- CAMKK2 leads to CAMK4 {P} (dashed line)
- CAMKK2 leads to TSC2 {T1462} (dashed line)
- CAMKK2 leads to MAPK14 {Y122} (dashed line)
- CAMKK2 leads to MAPK1:MAPK3 complex (dashed line)
- CAMKK2 leads to EIF4EBP1 {T37, T46, S65} [nucleus] (dashed line)
- PRKAA2 {T172} leads to SMC1A (dashed line)
- PRKAA2 {T172} inhibits TSC1 (dashed line)
- PRKAA2 {T172} leads to CRTC2 (dashed line)
- PRKAA2 {T172} leads to ACACA {S79} (dashed line)
- PRKAA2 {T172} inhibits RPS6KB1 (dashed line)
- PRKAA2 {T172} leads to PRKCA {T639} (dashed line)
- PRKAA2 {T172} leads to SIRT1 (dashed line)
- PRKAA2 {T172} leads to NOS3 {S1177} (dashed line)
- PRKAA2 {T172} leads to NOS1 (dashed line)
- PRKAA2 {T172} leads to MAPK14 {Y122} (dashed line)
- PRKAA2 {T172} leads to RPTOR (dashed line)
- PRKAA2 {T172} inhibits MAP1LC3B (dashed line)
- PRKAA2 {T172} leads to AKT {T308, S473} (dashed line)
- PRKAA2 {T172} leads to EP300 {S1834}:CREB1 complex (dashed line)
- PRKAA2 {T172} leads to SQSTM1 (dashed line)
- PRKAA2 {T172} leads to NRF2:KEAP1 complex (dashed line)
- PRKAA2 {T172} leads to FOXO3A {S321, S318} (dashed line)
- PRKAA2 {T172} leads to EIF4EBP1 {T37, T46, S65} [nucleus] (dashed line)
- PRKAA2 {T172} -- Anaerobic metabolism [nucleus] + MAPK1:MAPK3 complex
- SMC1A leads to ACACA {S79} (dashed line)
- ACACA {S79} leads to RPS6 (dashed line)
- ACACA {S79} inhibits RPS6KB1 {T389} (dashed line)
- MAPK14 {Y122} leads to RELA (dashed line)
- RPTOR inhibits MTOR {S2448} (dashed line)
- RPTOR inhibits RPS6KB1 {T389} (dashed line)
- MTOR {S2448} leads to RPS6KB1 {T389} (dashed line)
- AKT {T308, S473} leads to EP300 {S1834}:CREB1 complex (dashed line)
- AKT {T308, S473} leads to ULK1 {S757, 317, S555} (dashed line)
- AKT {T308, S473} leads to IRS-1 {S636, S639} (dashed line)
- AKT {T308, S473} leads to FOXO3A {S321, S318} (dashed line)
- EP300 {S1834}:CREB1 complex leads to CREB1 [nucleus] (dashed line)
- NRF2:KEAP1 complex leads to MAF:NFE2L2 complex (dashed line)
- MAF:NFE2L2 complex -- Cell proliferation and migration [nucleus] + CAMKK2 + Activation (also taking part, side not shown in the drawing: NU [nucleus]; with PRKAA2 {T172}, AKT {T308, S473}, SQSTM1, ULK1 {S757, 317, S555}, CAMKK2, HDAC4, RELA, RPS6KB1 {T389}, MAPK14 {Y122}, CREB1 [nucleus]; this step -> PLAC8 [nucleus] (transcription/translation); this step -> TBXT [nucleus] (transcription/translation); this step -> CD28 [nucleus] (transcription/translation); this step -> SLC38A5 [nucleus] (transcription/translation); this step -> CCL5 [nucleus] (transcription/translation))
- Cell proliferation and migration [nucleus] -> HMOX1 [nucleus] (transcription/translation)
- Cell proliferation and migration [nucleus] -> VCAM1 [nucleus] (transcription/translation)
- EIF4EBP1 {T37, T46, S65} [nucleus] inhibits MTOR {S2448} (dashed line)
- EIF4EBP1 {T37, T46, S65} [nucleus] leads to MTOR {S2448} (dashed line)
- CAMK1 leads to AKT {T308, S473} (dashed line)
- CAMK1 leads to MAPK1:MAPK3 complex (dashed line)
- ARHGEF7 {S516}:GIT1 complex leads to RAC1 (dashed line)
- RAC1 leads to PAK1 (dashed line)
- CAMK4 {P} leads to HDAC4 (dashed line)
- CAMK4 {P} leads to IRS-1 {S636, S639} (dashed line)
- Eugenol -- CAMKK2
- Glyceollin -- CAMKK2
- Estrogen -- CAMKK2
- Isorhamnetin -- CAMKK2
- Bupivacaine -- CAMKK2
- ENHO -- CAMKK2
- Caulerpin -- CAMKK2
- Quercetin -- CAMKK2
- Ramipril -- CAMKK2
- Betulinic acid -- CAMKK2
- Oxytocin -- CAMKK2
- Poly unsaturated fatty acids inhibits CAMKK2
- Withdrawal of essential amino acids. inhibits CAMKK2
- CHRM3 leads to CAMKK2 (dashed line)
- Theasinensins leads to CAMKK2 (dashed line)
- Homocysteine sulfinic acid leads to CAMKK2 (dashed line)
- Hydrogen sulphide leads to CAMKK2 (dashed line)
- Ca²⁺ leads to CALM1 (CALM3) (dashed line)
- CALM1 (CALM3) -- CAMKK2
- INN leads to CAMKK2 (dashed line)
- GDH1 -- CAMKK2
- WFS1 leads to CAMKK2 (dashed line)
- Laminar shear stress leads to CAMKK2 (dashed line)
- [Hypoxia] leads to CAMKK2 (dashed line)
- ICAM1 leads to CAMKK2 (dashed line)
- DNM1L -- CAMKK2
- CY <-> NU [nucleus]

Also drawn, without a connecting line: Metabolites; RAF1

Gene products (117): MAF, VCAM1, IFI44L, FIS1, DNM1L, HMOX1, CALM3, MAP1LC3A, NFATC2, STIM1, GATM, ASNS, KLF1, GALNT9, FASN, PFKFB2, ERMAP, RPTOR, NEDD4L, ABCA1, HK2, MTOR, CYB5R3, CAMK1, S100A8, ACACA, ARHGEF7, EPOR, CCNE1, TMEM176B, ENHO, CCL5, TRPV4, EP300, KDR, SFI1, WDR35, SMC1A, MAP1LC3B, CCND1, NOS3, SLCO3A1, MAPK14, TSPAN33, NLRP1, WFS1, MAPK1, MX2, C1QTNF12, CD28, KEAP1, MID1, IL15, RPS6KB1, HMBS, CAMK4, RELA, OASL, CTSE, SPINT1, NOS1, SREBF1, CDH1, GIT1, SQSTM1, RASGRP1, IRGC, RPS6, PAK1, CREB1, HFE, PCK2, CDC25A, SELL, TSPAN8, CHRM3, EIF4EBP1, SLC2A4, ATP1B2, PLAC8, ICAM1, TNF, CAMKK2, TBXT, AQP1, RAC1, CXCL11, GCK, SPIRE1, PARP1, CCR9, HDAC4, FAM20C, HK1, SLC2A1, SLC25A21, LOC456645, MAMDC2, TBC1D4, ATP10D, CRTC2, MS4A3, PFKFB3, SLC38A5, AHSP, CPOX, RHAG, RAF1, TSC1, SIRT1, HIF1A, PRKAA2, ULK1, MAPK3, TSC2, PRKCA, NFE2L2

Small molecules: Ca²⁺ (CHEBI:29108), Theasinensins (Chemspider 390965), Caulerpin (CHEBI:80923), Isorhamnetin (CHEBI:6052), Hydrogen sulphide (CHEBI:16136), Ramipril (CHEBI:8774), Homocysteine sulfinic acid (CHEBI:137439), Apigenin (CHEBI:18388), Estrogen (CHEBI:50114), Eugenol (CHEBI:4917), Glyceollin (CHEBI:16470), Quercetin (CHEBI:16243), Oxytocin (CHEBI:7872), Bupivacaine (CHEBI:31322), Betulinic acid (CHEBI:3087)

Linked pathways: Hypoxia
Diagram labels: CAMKK2 pathway; Small molecule; Pulsed electric field; Cytoplasm; LEGEND; mRNA; Label; Metabolites; Protein-protein dissociation; Leads to through unknown mechanism; Inhibition; Anoikis; Positive regulation of gene expression; Negative regulation of gene expression; Induced catalysis; Translocation; Plasma membrane; Nucleus; Dissociation; Apoptosis; Chemokine; Autophagy; Ubiquitination; Erythrocyte development; Glyconeogensis; Hypoxia; Heme biosynthesis; Signal transduction; Calcium channel transporter; Fatty acid biosysthesis; Cytokine; Transport; Cellcycle; Membrane
Literature for components:
- MAF: PMID 26824050
- DNM1L: PMID 28624623
- Ca²⁺: PMID 27449752
- CALM1 (CALM3): PMID 26071486, 27449752
- Theasinensins: PMID 24225153
- RPTOR: PMID 26103054
- Caulerpin: PMID 27922662
- MTOR {S2448}: PMID 25530759
- CAMK1: PMID 9822657
- ACACA {S79}: PMID 29133590
- ARHGEF7 {S516}: PMID 18184567
- FOXO3A {S321, S318}: PMID 28634229
- Isorhamnetin: PMID 24972246
- ENHO: PMID 28473751
- Hydrogen sulphide: PMID 29038536
- EP300 {S1834}: PMID 23792675
- Ramipril: PMID 24741076
- SMC1A: PMID 29133590
- NOS3 {S1177}: PMID 26750873
- MAPK14 {Y122}: PMID 21193401
- WFS1: PMID 28608766
- MAPK1: PMID 15689566
- Homocysteine sulfinic acid: PMID 21193401
- Apigenin: PMID 21538580
- Estrogen: PMID 25616441
- CAMK4 {P}: PMID 12386268
- RELA: PMID 24859235
- NOS1: PMID 19073886
- GIT1: PMID 18184567
- SQSTM1: PMID 28624624
- Eugenol: PMID 25087956
- Glyceollin: PMID 23313043
- PAK1: PMID 18184568
- CREB1: PMID 23792675
- Quercetin: PMID 28642704
- [Hypoxia]: PMID 27499160
- Oxytocin: PMID 18555543
- CHRM3: PMID 26071486
- EIF4EBP1 {T37, T46, S65}: PMID 21602788
- ICAM1: PMID 19073885
- GDH1: PMID 29249655
- Poly unsaturated fatty acids: PMID 29126901
- CAMKK2: PMID 24225153, 19812359
- RAC1: PMID 18184568
- IRS-1 {S636, S639}: PMID 28634229, 23313043
- HDAC4: PMID 12386268
- Bupivacaine: PMID 24859235
- Betulinic acid: PMID 26750873
- INN: PMID 26824050
- TBC1D4 {T642}: PMID 29431615
- TSC1: PMID 21602788
- SIRT1: PMID 20357764
- AKT {T308, S473}: PMID 17869227
- PRKAA2 {T172}: PMID 24225153
- MAPK3: PMID 15689566
- TSC2 {T1462}: PMID 21602788
- PRKCA {T639}: PMID 26585419
References:
- Yu H et al. (2017) Metabolic reprogramming and AMPKα1 pathway activation by caulerpin in colorectal cancer cells. Int J Oncol. PMID 27922662
- Sallé-Lefort S et al. (2016) Hypoxia upregulates Malat1 expression through a CaMKK/AMPK/HIF-1α axis. Int J Oncol. PMID 27499160
- White MA et al. (2018) GLUT12 promotes prostate cancer cell growth and is regulated by androgens and CaMKK2 signaling. Endocr Relat Cancer. PMID 29431615
- Sinha RA et al. (2015) Thyroid hormone induction of mitochondrial activity is coupled to mitophagy via ROS-AMPK-ULK1 signaling. Autophagy. PMID 26103054
- Chen X et al. (2017) Hydrogen Sulphide Treatment Increases Insulin Sensitivity and Improves Oxidant Metabolism through the CaMKKbeta-AMPK Pathway in PA-Induced IR C2C12 Cells. Sci Rep. PMID 29038536
- Harten SK et al. (2009) Regulation of renal epithelial tight junctions by the von Hippel-Lindau tumor suppressor gene involves occludin and claudin 1 and is independent of E-cadherin. Mol Biol Cell. PMID 19073886
- Yang F et al. (2017) Adropin Is a Key Mediator of Hypoxia Induced Anti-Dipsogenic Effects via TRPV4-CamKK-AMPK Signaling in the Circumventricular Organs of Rats. Front Mol Neurosci. PMID 28473751
- Dhanya R et al. (2017) Quercetin, a Lead Compound against Type 2 Diabetes Ameliorates Glucose Uptake via AMPK Pathway in Skeletal Muscle Cell Line. Front Pharmacol. PMID 28642704
- Hirata M et al. (2002) A comparison between 1,25-dihydroxy-22-oxavitamin D(3) and 1,25-dihydroxyvitamin D(3) regarding suppression of parathyroid hormone secretion and calcaemic action. Nephrol Dial Transplant. PMID 12386268
- Lee ES et al. (2008) Oxytocin stimulates glucose uptake in skeletal muscle cells through the calcium-CaMKK-AMPK pathway. Regul Pept. PMID 18555543
- Kim N et al. (2016) AMPK, a metabolic sensor, is involved in isoeugenol-induced glucose uptake in muscle cells. J Endocrinol. PMID 26585419
- Dong GZ et al. (2014) AMPK activation by isorhamnetin protects hepatocytes against oxidative stress and mitochondrial dysfunction. Eur J Pharmacol. PMID 24972246
- Yoon EK et al. (2013) Glyceollin improves endoplasmic reticulum stress-induced insulin resistance through CaMKK-AMPK pathway in L6 myotubes. J Nutr Biochem. PMID 23313043
- Jo HK et al. (2014) Eugenol ameliorates hepatic steatosis and fibrosis by down-regulating SREBP1 gene expression via AMPK-mTOR-p70S6K signaling pathway. Biol Pharm Bull. PMID 25087956
- Jin L et al. (2018) The PLAG1-GDH1 Axis Promotes Anoikis Resistance and Tumor Metastasis through CamKK2-AMPK Signaling in LKB1-Deficient Lung Cancer. Mol Cell. PMID 29249655
- Iwabu M et al. (2010) Adiponectin and AdipoR1 regulate PGC-1alpha and mitochondria by Ca(2+) and AMPK/SIRT1. Nature. PMID 20357764
- Lv C et al. (2014) Alpha Lipoic Acid Modulated High Glucose-Induced Rat Mesangial Cell Dysfunction via mTOR/p70S6K/4E-BP1 Pathway. Int J Endocrinol. PMID 25530759
- Yang H et al. (2016) Clopidogrel Protects Endothelium by Hindering TNFα-Induced VCAM-1 Expression through CaMKKβ/AMPK/Nrf2 Pathway. J Diabetes Res. PMID 26824050
- Massie CE et al. (2011) The androgen receptor fuels prostate cancer by regulating central metabolism and biosynthesis. EMBO J. PMID 21602788
- Ghislat G et al. (2012) Withdrawal of essential amino acids increases autophagy by a pathway involving Ca2+/calmodulin-dependent kinase kinase-β (CaMKK-β). J Biol Chem. PMID 23027865
- Huang L et al. (2014) Enhanced expression of WD repeat-containing protein 35 via CaMKK/AMPK activation in bupivacaine-treated Neuro2a cells. PLoS One. PMID 24859235
- Martinelli R et al. (2009) ICAM-1-mediated endothelial nitric oxide synthase activation via calcium and AMP-activated protein kinase is required for transendothelial lymphocyte migration. Mol Biol Cell. PMID 19073885
- Huang Q et al. (2017) Mitochondrial fission forms a positive feedback loop with cytosolic calcium signaling pathway to promote autophagy in hepatocellular carcinoma cells. Cancer Lett. PMID 28624623
- Wang Y et al. (2017) WSF-P-1, a novel AMPK activator, promotes adiponectin multimerization in 3T3-L1 adipocytes. Biosci Biotechnol Biochem. PMID 28608766
- Takasawa K et al. (2017) Claudin-18 coupled with EGFR/ERK signaling contributes to the malignant potentials of bile duct cancer. Cancer Lett. PMID 28624624
- Anderson KA et al. (1998) Components of a calmodulin-dependent protein kinase cascade. Molecular cloning, functional characterization and cellular localization of Ca2+/calmodulin-dependent protein kinase kinase beta. J Biol Chem. PMID 9822657
- Saneyoshi T et al. (2008) Activity-dependent synaptogenesis: regulation by a CaM-kinase kinase/CaM-kinase I/betaPIX signaling complex. Neuron. PMID 18184567
- Schmitt JM et al. (2005) Calmodulin-dependent kinase kinase/calmodulin kinase I activity gates extracellular-regulated kinase-dependent long-term potentiation. J Neurosci. PMID 15689566
- Abbott MJ et al. (2009) CaMKK is an upstream signal of AMP-activated protein kinase in regulation of substrate metabolism in contracting skeletal muscle. Am J Physiol Regul Integr Comp Physiol. PMID 19812359
- Cheng PY et al. (2007) The involvement of AMP-activated protein kinases in the anti-inflammatory effect of nicotine in vivo and in vitro. Biochem Pharmacol. PMID 17869227
- Yang S et al. (2015) Estrogen Activates AMP-Activated Protein Kinase in Human Endothelial Cells via ERβ/Ca(2+)/Calmodulin-Dependent Protein Kinase Kinase β Pathway. Cell Biochem Biophys. PMID 25616441
- Tian S et al. (2014) Ramipril protects the endothelium from high glucose-induced dysfunction through CaMKKβ/AMPK and heme oxygenase-1 activation. J Pharmacol Exp Ther. PMID 24741076
- Tong X et al. (2012) Apigenin, a chemopreventive bioflavonoid, induces AMP-activated protein kinase activation in human keratinocytes. Mol Carcinog. PMID 21538580
- Qiu J et al. (2014) Stimulation of glucose uptake by theasinensins through the AMP-activatedprotein kinase pathway in rat skeletal muscle cells. Biochem Pharmacol. PMID 24225153
- Wang N et al. (2015) Autocrine Activation of CHRM3 Promotes Prostate Cancer Growth and Castration Resistance via CaM/CaMKK-Mediated Phosphorylation of Akt. Clin Cancer Res. PMID 26071486
- Kang S et al. (2018) Omega-3 polyunsaturated fatty acids protect human hepatoma cells from developing steatosis through FFA4 (GPR120). Biochim Biophys Acta Mol Cell Biol Lipids. PMID 29126901
- Takai J et al. (2013) Laminar shear stress upregulates endothelial Ca²⁺-activated K⁺ channels KCa2.3 and KCa3.1 via a Ca²⁺/calmodulin-dependent protein kinase kinase/Akt/p300 cascade. Am J Physiol Heart Circ Physiol. PMID 23792675
- Morotomi-Yano K et al. (2012) Nanosecond pulsed electric fields activate AMP-activated protein kinase: implications for calcium-mediated activation of cellular signaling. Biochem Biophys Res Commun. PMID 23103546
- Vara-Ciruelos D et al. (2018) Genotoxic Damage Activates the AMPK-α1 Isoform in the Nucleus via Ca2+/CaMKK2 Signaling to Enhance Tumor Cell Survival. Mol Cancer Res. PMID 29133590
- Kim JH et al. (2011) The glutamate agonist homocysteine sulfinic acid stimulates glucose uptake through the calcium-dependent AMPK-p38 MAPK-protein kinase C zeta pathway in skeletal muscle cells. J Biol Chem. PMID 21193401
- Gocher AM et al. (2017) Akt activation by Ca2+/calmodulin-dependent protein kinase kinase 2 (CaMKK2) in ovarian cancer cells. J Biol Chem. PMID 28634229
- Kwon HB et al. (2008) Long-term potentiation selectively expressed by NMDA receptors at hippocampal mossy fiber synapses. Neuron. PMID 18184568
- Marcelo KL et al. (2016) The Ca(2+)/Calmodulin/CaMKK2 Axis: Nature's Metabolic CaMshaft. Trends Endocrinol Metab. PMID 27449752
- Jin SW et al. (2016) Betulinic Acid Increases eNOS Phosphorylation and NO Synthesis via the Calcium-Signaling Pathway. J Agric Food Chem. PMID 26750873